Photosynthesis > photophosphorylation > cytochrome b6/f complex > assembly > CCB cytochrome b6 maturation system (system IV) > assembly factor (CCB1)
Micromonas commoda, MapMan bin assignment (PLAZA 5.0)

Identifier: 1.1.2.9.1.1
Parent bin: Photosynthesis > photophosphorylation > cytochrome b6/f complex > assembly > CCB cytochrome b6 maturation system (system IV)

Genes assigned to this bin (1):
- MCO04G060
